MapMan bin: Cell cycle organisation > DNA replication > maturation
Species: Coffea canephora
Database: MapMan bin assignment (PLAZA 5.0)
Identifier: 13.2.4
Parent bin: Cell cycle organisation > DNA replication
Child terms with annotated genes: Cell cycle organisation > DNA replication > maturation > ribonuclease H2 complex (3); Cell cycle organisation > DNA replication > maturation > flap structure-specific endonuclease (FEN1) (1); Cell cycle organisation > DNA replication > maturation > DNA ligase (LIG1) (1); Cell cycle organisation > DNA replication > maturation > auxiliary factor (JHS1/DNA2) (1)

Cell cycle organisation > DNA replication > maturation > ribonuclease H2 complex (3):
- Cc02_g09610
- Cc09_g06280
- Cc11_g12550

Cell cycle organisation > DNA replication > maturation > flap structure-specific endonuclease (FEN1) (1):
Cc02_g36030

Cell cycle organisation > DNA replication > maturation > DNA ligase (LIG1) (1):
- Cc01_g10340

Cell cycle organisation > DNA replication > maturation > auxiliary factor (JHS1/DNA2) (1):
Cc00_g16960
